Phenylalanine metabolism - Thiopseudomonas alkaliphila
KEGG pathway pbb00360
Organism: Thiopseudomonas alkaliphila (Prokaryotes > Bacteria > other Gammaproteobacteria > Thiopseudomonas)
Projected from a reference pathway through KEGG orthologs, so not all of it need apply to this organism.
Class: Metabolism > Amino acid metabolism

Reactions:
  Phenylpyruvate <=> L-Phenylalanine. L-Phenylalanine + 2-Oxoglutarate <=> Phenylpyruvate + L-Glutamate (R00694, EC 2.6.1.57, 2.6.1.9). Catalysed by histidinol-phosphate aminotransferase: AKN87_03295, AKN87_03650; aromatic-amino-acid transaminase: AKN87_03970.
  D-Phenylalanine => Phenylpyruvate. D-Phenylalanine + H2O + Quinone <=> Phenylpyruvate + Ammonia + Hydroquinone (R01374, EC 1.4.5.1). Catalysed by D-amino-acid dehydrogenase: AKN87_07845, AKN87_07595.
  Phenylacetaldehyde <=> Phenylacetic acid. Phenylacetaldehyde + NAD+ + H2O <=> Phenylacetic acid + NADH + H+ (R02536, EC 1.2.1.39). Catalysed by phenylacetaldehyde dehydrogenase: AKN87_05355.
  Phenethylamine <=> Phenylacetaldehyde. Phenethylamine + Oxygen + H2O <=> Phenylacetaldehyde + Ammonia + Hydrogen peroxide (R02613, EC 1.4.3.4). Catalysed by monoamine oxidase: AKN87_03440.
